UMP biosynthesis via salvage pathway in Raineya orbicola

Class: Pyrimidine metabolism. Proteins placed by automatic annotation (unreviewed entries).

Other members. Genes: Rain11_0391 (A0A2N3IK57)
